Organism: Candidatus Phytoplasma pruni. Proteins placed by automatic annotation (unreviewed entries).

Sub-pathway: protein N(6)-(lipoyl)lysine from lipoate
Step 1 of 2: lipoate--protein ligase (EC 6.3.1.20). Genes: HR065_02910 (A0A851HD59)
  L-lysyl-[lipoyl-carrier protein] + (R)-lipoate + ATP = N(6)-[(R)-lipoyl]-L-lysyl-[lipoyl-carrier protein] + AMP + diphosphate + H(+) [RHEA:49288]

Pathway: protein lipoylation via exogenous pathway (protein modification) in Candidatus Phytoplasma pruni.
